Biosynthesis of various plant secondary metabolites - Candidatus Kuenenia stuttgartensis
KEGG pathway kst00999
Organism: Candidatus Kuenenia stuttgartensis (Prokaryotes > Bacteria > Planctomycetota > Kuenenia)
Projected from a reference pathway through KEGG orthologs, so not all of it need apply to this organism.
Only part of this genome's gene assignments is listed here.
Class: Metabolism > Biosynthesis of other secondary metabolites

## Reactions
- L-Methionine => S-Adenosyl-L-methionine. Orthophosphate + Diphosphate + S-Adenosyl-L-methionine <=> ATP + L-Methionine + H2O (R00177, EC 2.5.1.6). Catalysed by S-adenosylmethionine synthetase: metK_1 (KSMBR1_2930), metK_2 (KSMBR1_3181).
- 3-Dehydroshikimate => 3,5-Dehydroshikimate. 3-Dehydroshikimate + NADP+ <=> 3,5-Dehydroshikimate + NADPH + H+ (R12885, EC 1.1.1.25). Catalysed by 3-dehydroquinate dehydratase / shikimate dehydrogenase: aroD_aroE (KSMBR1_3639).
